One subsystem of Gut microbiome atlas model msp_0967, a genome-scale metabolic model of unclassified Sutterella (metagenomic species pangenome msp_0967): 3 reactions.
The model file names no subsystems; reactions are grouped by the subsystem or pathway that their identifiers have in BiGG, VMH, KEGG or MetaCyc, so a group may be only a fragment of its pathway.

1. Selenomethionine methanethiol-lyase (deaminating), EC 4.4.1.11
   H2O + Selenomethionine ⇌ NH3 + 2-Oxobutyrate + Methaneselenol  (cytosol)

2. Selenocystathionine L-homocysteine-lyase (deaminating), EC 4.4.1.8
   H2O + Selenocystathionine → NH3 + Pyruvate + Selenohomocysteine  (cytosol)

3. Hydrogen selenide:NADP+ oxidoreductase, EC 1.8.1.-
   3 NADPH + 3 H+ + Selenite → 3 H2O + 3 NADP + Selenide  (cytosol)

Subsystem: Selenocompound metabolism